Urate degradation in Arminella tubonensis

Class: Purine metabolism. Proteins placed by automatic annotation (unreviewed entries).

Sub-pathway: (S)-allantoin from urate
Step 3 of 3: 2-oxo-4-hydroxy-4-carboxy-5-ureidoimidazoline decarboxylase (EC 4.1.1.97). Genes: uraD (CPY51_13635, A0A2W4EIQ6)
  5-hydroxy-2-oxo-4-ureido-2,5-dihydro-1H-imidazole-5-carboxylate + H(+) = (S)-allantoin + CO2 [RHEA:26301]
